Naphthalene degradation - Natronosalvus rutilus
KEGG pathway sawl00626
Organism: Natronosalvus rutilus (Prokaryotes > Archaea > Methanobacteriota > Natronosalvus)
Derived from the reference map by orthology, which does not show that the pathway is active here.
Class: Metabolism > Xenobiotics biodegradation and metabolism

[Reactions]
- 1-Hydroxymethylnaphthalene => 1-Naphthaldehyde. 1-Hydroxymethylnaphthalene + NAD+ <=> 1-Naphthaldehyde + NADH + H+ (R06917, EC 1.1.1.1). Catalysed by alcohol dehydrogenase: NGM29_18850.
- (2-Naphthyl)methanol => 2-Naphthaldehyde. (2-Naphthyl)methanol + NAD+ <=> 2-Naphthaldehyde + NADH + H+ (R06927, EC 1.1.1.1). Catalysed by alcohol dehydrogenase: NGM29_18850.
